Cell wall organisation > pectin > homogalacturonan > biosynthesis > methyltransferase (QUA)
Lotus japonicus, MapMan bin assignment (MapMan store resource 543)

Identifier: 21.3.1.1.2
Parent bin: Cell wall organisation > pectin > homogalacturonan > biosynthesis

Genes assigned to this bin (2):
- lotjagi1g1v0468100
- lotjagi3g1v0376800
